AGORA2 Acinetobacter sp WC 141, a genome-scale metabolic model of Acinetobacter sp WC 141: subsystems with one or two reactions

- 1-Hydroxy-2-naphthoate + 2 H+ + NADH + O2 => 1,2-Naphthalenediol + CO2 + H2O + NAD+ in the cytosol. Salicylate hydroxylase (EC 1.14.13.1), encoded by ACINWC141_RS11615 or ACINWC141_RS12355.
- H+ + NADH + O2 + Salicylic acid, o-Hydroxybenzoic acid => Catechol + CO2 + H2O + NAD+ in the cytosol. salicylate,NADH:oxygen oxidoreductase (1-hydroxylating, decarboxylating) (EC 1.14.13.1), encoded by ACINWC141_RS11615 or ACINWC141_RS12355.
Subsystem: Polycyclic aromatic hydrocarbon degradation

- 3-hydroxypropanoyl-CoA(4-) <=> H2O + acryloyl-CoA(4-) in the cytosol. 3-Hydroxypropionyl-CoA hydro-lyase, encoded by ACINWC141_RS00125 or ACINWC141_RS09885 or ACINWC141_RS16200 or ACINWC141_RS10935 or ACINWC141_RS02300 or ACINWC141_RS17910.
Subsystem: Carbon fixation pathways in prokaryotes

- 4-nitrophenyl phosphate(2-) + H2O => H+ + phosphate + 4-Hydroxynitrobenzene, p-Nitrophenol in the cytosol. 4-Nitrophenyl phosphate phosphohydrolase (EC 3.1.3.1, 3.1.3.2, 3.1.3.41), encoded by ACINWC141_RS16985 or ACINWC141_RS02825.
Subsystem: Aminobenzoate degradation

- (2-Aminoethyl)phosphonate + Pyruvate => L-alanine + Phosphonoacetaldehyde in the cytosol. 2 aminoethylphosphonate pyruvate transaminase (EC 2.6.1.37), encoded by ACINWC141_RS10905.
Subsystem: Phosphonate and phosphinate metabolism

- dTTP + D-Glucose 1-phosphate + H+ => dTDP-glucose(2-) + Diphosphate in the cytosol. Glucose-1-Phosphate Thymidylyltransferase (EC 2.7.7.24), no gene assigned.
- dTDP-glucose(2-) => dTDP-4-dehydro-6-deoxy-alpha-D-glucose(2-) + H2O in the cytosol. DTDPglucose 4, 6-Dehydratase (EC 4.2.1.46), no gene assigned.
Subsystem: Nucleotide sugar metabolism

- D-Glucose 1-phosphate + H+ + UTP <=> Diphosphate + UDPglucose in the cytosol. UTP-Glucose-1-Phosphate Uridylyltransferase (EC 2.7.7.9), encoded by ACINWC141_RS02075.
- UDPglucose <=> UDP-D-galactose(2-) in the cytosol. UDPglucose 4-Epimerase (EC 5.1.3.2), encoded by ACINWC141_RS02090 or ACINWC141_RS08580.
Subsystem: Galactose metabolism

- L-Glutamyl-tRNA(Glu) + H+ + NADPH => L-Glutamate 1-semialdehyde + NADP+ + tRNA (Glu) in the cytosol. glutamyl-tRNA reductase (EC 1.2.1.70), encoded by ACINWC141_RS18505.
- ATP + L-glutamate + tRNA (Glu) => AMP + L-Glutamyl-tRNA(Glu) + Diphosphate in the cytosol. Glutamyl-tRNA synthetase (EC 6.1.1.17), encoded by ACINWC141_RS13335.
Subsystem: tRNA Charging

- CO2 + H2O <=> H+ + Bicarbonate in the cytosol. Carboxylic Acid Dissociation (EC 4.2.1.1), encoded by ACINWC141_RS13240 or ACINWC141_RS00320.
Subsystem: Miscellaneous

- H2O + Isochorismate => 2,3-Dihydro-2,3-dihydroxybenzoate + Pyruvate in the cytosol. isochorismatase (EC 3.3.2.1), encoded by ACINWC141_RS12940.
Subsystem: Biosynthesis of siderophore group nonribosomal peptides

- H+ + Indolepyruvate <=> CO2 + indol-3-ylacetaldehyde in the cytosol. Indole-3-pyruvate decarboxylase (EC 4.1.1.43, 4.1.1.74), encoded by ACINWC141_RS17430.
Subsystem: Transport, extracellular

- H2O + Phosphonoacetaldehyde => Acetaldehyde + phosphate in the cytosol. phosphonoacetaldehyde hydrolase (EC 3.11.1.1), encoded by ACINWC141_RS10910.
Subsystem: Aminophosphonate metabolism

- H2O + Diphosphate => H+ + 2 phosphate in the cytosol. Inorganic Diphosphatase (EC 3.6.1.1), encoded by ACINWC141_RS14260.
Subsystem: Oxidative phosphorylation

- D-Glucose 6-phosphate + UDPglucose => H+ + alpha,alpha-Trehalose 6-phosphate + UDP in the cytosol. alpha,alpha-trehalose-phosphate synthase (UDP-forming) (EC 2.4.1.15), encoded by ACINWC141_RS18675.
- H2O + alpha,alpha-Trehalose 6-phosphate => phosphate + Trehalose in the cytosol. trehalose-phosphatase (EC 3.1.3.12), encoded by ACINWC141_RS18670.
Subsystem: Starch and sucrose metabolism